1,6-anhydro-N-acetylmuramate degradation in Acidithiobacillus marinus

Class: Amino-sugar metabolism. Proteins placed by automatic annotation (unreviewed entries).

Member: anhydro-N-acetylmuramic acid kinase (EC 2.7.1.170). Genes: anmK (B1757_00640, A0A2I1DPV6)
  1,6-anhydro-N-acetyl-beta-muramate + ATP + H2O = N-acetyl-D-muramate 6-phosphate + ADP + H(+) [RHEA:24952]
